7,8-dihydroneopterin triphosphate biosynthesis in Desulfuromonas acetoxidans DSM 684

Class: Cofactor biosynthesis. Proteins placed by automatic annotation (unreviewed entries).

Sub-pathway: 7,8-dihydroneopterin triphosphate from GTP
Step 1 of 1: GTP cyclohydrolase I (EC 3.5.4.16). Genes: folE2 (Dace_1454, Q1JZH5)
  GTP + H2O = 7,8-dihydroneopterin 3'-triphosphate + formate + H(+) [RHEA:17473]
